Organism: Alcanivorax nanhaiticus. Proteins placed by automatic annotation (unreviewed entries).

Sub-pathway: L-leucine from 3-methyl-2-oxobutanoate
Step 1 of 4: 2-isopropylmalate synthase (EC 2.3.3.13). Genes: leuA (Y5S_01321, A0A095TSP8), leuA (Y5S_01569, A0A095URL7)
  3-methyl-2-oxobutanoate + acetyl-CoA + H2O = (2S)-2-isopropylmalate + CoA + H(+) [RHEA:21524]
Step 2 of 4: 3-isopropylmalate dehydratase (EC 4.2.1.33). Genes: leuD (Y5S_03519, A0A095SFZ2), leuC (Y5S_03520, A0A095UL53)
  (2R,3S)-3-isopropylmalate = (2S)-2-isopropylmalate [RHEA:32287]
Step 3 of 4: 3-isopropylmalate dehydrogenase (EC 1.1.1.85). Genes: leuB (Y5S_03517, A0A095SFB3)
  (2R,3S)-3-isopropylmalate + NAD(+) = 4-methyl-2-oxopentanoate + CO2 + NADH [RHEA:32271]
Step 4 of 4: branched-chain-amino-acid transaminase (EC 2.6.1.42). Genes: ilvE (Y5S_02461, A0A095SIB5)
  L-isoleucine + 2-oxoglutarate = (S)-3-methyl-2-oxopentanoate + L-glutamate [RHEA:24801]
  L-valine + 2-oxoglutarate = 3-methyl-2-oxobutanoate + L-glutamate [RHEA:24813]
  L-leucine + 2-oxoglutarate = 4-methyl-2-oxopentanoate + L-glutamate [RHEA:18321]

Pathway: L-leucine biosynthesis (amino-acid biosynthesis) in Alcanivorax nanhaiticus.
